Organism: Rattus norvegicus (translated from human by orthology)
Evidence: text mining, prediction, high-throughput screens or automatic expansion of pathway diagrams; not curated as such by hand

Text-mined or predicted regulation:
Transcription factors without a cited paper, each regulates transcription of [this gene product]: A0A8I5ZMQ8, Egr1, Ets1, Fos, Foxa1, Foxp1, Gata3, Prdm14, Tfap2c, Zfp263 [PAZAR, DoRothEA confidence D]; Ebf1, Nfya, Nfyb [ENCODE-proximal]; Mynn [ReMap, DoRothEA confidence D]; Spi1 [ARACNe-GTEx, PAZAR, DoRothEA confidence D]

Target: Pilra
Identifier: A0A8I6B5H6